Organism: Rhodococcus ruber BKS 20-38. Proteins placed by automatic annotation (unreviewed entries).

Member: phosphatidylglycerol--prolipoprotein diacylglyceryl transferase (EC 2.5.1.145). Genes: lgt (G352_08447, M2YUU4)
  L-cysteinyl-[prolipoprotein] + a 1,2-diacyl-sn-glycero-3-phospho-(1'-sn-glycerol) = an S-1,2-diacyl-sn-glyceryl-L-cysteinyl-[prolipoprotein] + sn-glycerol 1-phosphate + H(+) [RHEA:56712]

Pathway: lipoprotein biosynthesis (diacylglyceryl transfer) (protein modification) in Rhodococcus ruber BKS 20-38.
